mevalonate pathway I

Organism: Daucus carota subsp. Sativus
Source: CarrotCyc enzyme list, placed on PMN pathways by enzyme name (computationally predicted pathway/genome database)

Reaction steps:
1. 2 acetyl-CoA <=> acetoacetyl-CoA + coenzyme A (EC 2.3.1.16, 2.3.1.9; ACETYL-COA-ACETYLTRANSFER-RXN)
   enzyme: acetyl-CoA acetyltransferase, encoded by DCAR_019674, DCAR_006315, DCAR_010070, DCAR_021089
2. acetoacetyl-CoA + H2O + acetyl-CoA => H+ + coenzyme A + (S)-3-hydroxy-3-methylglutaryl-CoA (EC 2.3.3.10; HYDROXYMETHYLGLUTARYL-COA-SYNTHASE-RXN)
   enzyme: hydroxymethyl glutaryl-CoA synthase, encoded by DCAR_005674
3. 2 H+ + 2 NADPH + (S)-3-hydroxy-3-methylglutaryl-CoA <=> 2 NADP+ + coenzyme A + (R)-mevalonate (EC 1.1.1.34; 1.1.1.34-RXN)
   enzyme: hydroxymethylglutaryl-CoA reductase, encoded by DCAR_016803, DCAR_009859, DCAR_016801
4. (R)-mevalonate + ATP <=> H+ + (R)-5-phosphomevalonate + ADP (EC 2.7.1.36; MEVALONATE-KINASE-RXN)
   enzyme: mevalonate kinase, encoded by DCAR_029425
5. (R)-5-phosphomevalonate + ATP <=> (R)-mevalonate diphosphate + ADP (EC 2.7.4.2; PHOSPHOMEVALONATE-KINASE-RXN)
   enzyme: phosphomevalonate kinase, encoded by DCAR_004571, DCAR_004572, DCAR_004587
6. (R)-mevalonate diphosphate + ATP => phosphate + CO2 + 3-methylbut-3-en-1-yl diphosphate + ADP (EC 4.1.1.33; DIPHOSPHOMEVALONTE-DECARBOXYLASE-RXN)
   enzyme: diphosphomevalonate decarboxylase, encoded by DCAR_006338
7. 3-methylbut-3-en-1-yl diphosphate <=> prenyl diphosphate (EC 5.3.3.2; IPPISOM-RXN)
   enzyme: isopentenyl-diphosphate Delta-isomerase, encoded by DCAR_002193, DCAR_015080, DCAR_030908

Genes (16): DCAR_019674, DCAR_006315, DCAR_010070, DCAR_021089, DCAR_005674, DCAR_016803, DCAR_009859, DCAR_016801, DCAR_029425, DCAR_004571, DCAR_004572, DCAR_004587, DCAR_006338, DCAR_002193, DCAR_015080, DCAR_030908

Identifier: PWY-922
Synonyms: isoprenoid pathway; MVA pathway; isopentenyl diphosphate biosynthesis; dimethylallyl diphosphate biosynthesis
Pathway class: Mevalonate Pathways
Part of: superpathway of geranylgeranyldiphosphate biosynthesis I (via mevalonate)
Linked pathways: 3-methylbut-3-en-1-yl diphosphate -> geranyl diphosphate biosynthesis; acetyl-CoA -> pyruvate decarboxylation to acetyl CoA; prenyl diphosphate -> trans, trans-farnesyl diphosphate biosynthesis; (2E,6E)-farnesyl diphosphate -> superpathway of ergosterol biosynthesis I
Evidence in the reference record: computational

Summary (from the reference record of this pathway):
General Information: The biosynthesis of 3-methylbut-3-en-1-yl diphosphate (IPP) occurs via two distinct routes: the mevalonate pathway I (MVA pathway, this pathway) and the methylerythritol phosphate pathway I (MEP pathway). In the former, IPP is synthesized from the condensation of three acetyl-CoA molecules; General background: The biosynthesis of isopentenyl pyrophosphate (IPP) occurs via two distinct routes: the mevalonate pathway (MVA pathway, this pathway) and the methylerythritol phosphate pathway I (MEP pathway) [PMID 10584331]. In the former, IPP is synthesized from the condensation of three acetyl-CoA molecules; in contrast the MEP pathway occurs via the condensation of pyruvate and D-glyceraldehyde 3-phosphate. For many years, the MVA pathway was considered to be the sole source of IPP in all living organisms, however, several inconsistencies led to the discovery of the MEP pathway in bacteria and plants. In the latter the MVA pathway is located in the cytosol whilst the MEP pathway is found in plastids [PMID 12735695]. In eukaryotic cells, the mevalonate pathway leads to phytosterol biosynthesis (plants), superpathway of ergosterol biosynthesis I and dolichols via the formation of farnesyl diphosphate (FPP). IPP from this pathway is also used to synthesize cytosolic geranylgeranyl diphosphate (GGPP) which is used (along with FPP) for the prenylation of proteins. In plants, the mevalonate pathway is also a source of isoprene units for the biosynthesis of a variety of terpenoids (cytokinins, brassinosteroids, sesquiterpenes, polyprenoids). However, the MVA pathway appears not to function independently from the MEP pathway but rather interacts through metabolic cross-talk [PMID 12736259]. About the pathway: This pathway described as mevalonat pathway displays the enzymatic steps that lead to mevalonate and the further conversion towards dimethylallyl pyrophosphate (DMPP) one of the crucial intermediates that give rise to several terpenoid and plant hormone pathways. Most of the enzymes characterized in Arabidopsis thaliana from this pathway have been demonstrated to be fully functional, largely through functional complementation of bacterial and yeast mutant strains. The first enzyme of the pathway, i.e. acetoacetyl (AcAc)-CoA thiolase (AACT; EC 2.3.1.9) that catalyzes the condensation of two acetyl-CoA to form acetoacetyl-CoA has not yet been identified in Arabidopsis. The following enzyme hydroxymethylglutaryl-CoA synthase (HMGS) catalyzes the formation of the thermodynamically favourable aldol condensation of one molecule of AcAc-CoA with acetyl-CoA to form one molecule of S-HMG-CoA [PMID 8566777]. The proposal that the conversion from acetyl-CoA to hydroxymethylglutaryl-CoA comprising two enzymatic steps is carried out by a single enzyme [PMID 1685759] [PMID 8123686] was not confirmed as the yeast mutant deficient in acetoacetyl-CoA thiolase could not be functionally complemented. The isolation and characterization of hydroxymethylglutaryl-CoA synthase from Brassica juncea indicates that those conversions are conducted by two independent proteins [PMID 15233626]. The last enzymatic step to form mevalonate is accomplished by hydroxymethylglutaryl-CoA (HMG-CoA) reductase, which are encoded in Arabidopsis by two genes HMG1 and HMG2 from which HMG1 forms two isoforms, HMGR1S and HMGR1L [PMID 10333388]. The enzyme is located within the Endoplasmatic Reticulum (ER) but has also been found within new and so far unidentified vesicular structures in the cytoplasm and within the vacuole of differentiated cotyledon cells [PMID 15618432]. The remaining steps towards DMPP comprise two phosphorylation steps to convert mevalonate to mevalonate-5-diphosphate [PMID 7958957] [PMID 10794536]. Following the ATP-dependent decarboxylation of mevalonate-5-diphosphate to generate isopentenyl-pyrophosphate (IPP) [PMID 10344201] the final enzyme of the pathway, isopentenyl-diphosphate delta-isomerase encoded by two genes (IPP1, IPP2) forms dimethylallyl pyrophosphate (DMPP) [PMID 9484444].
